Pathway: Cationic antimicrobial peptide (CAMP) resistance - Flammeovirga pectinis
KEGG pathway fll01503
Organism: Flammeovirga pectinis (Prokaryotes > Bacteria > Bacteroidota > Flammeovirga)
Derived from the reference map by orthology, which does not show that the pathway is active here.
Only part of this genome's gene assignments is listed here.
Class: Human Diseases > Drug resistance: antimicrobial

[Interactions and regulation (reference wiring, genes placed by orthology)]
- EI427_25295 [acrA] binds EI427_11700 [tolC]/EI427_21540 [tolC].

[Genes]
- EI427_25295: efflux RND transporter periplasmic adaptor subunit [K03585]
- EI427_11700: TolC family protein [K12340]
- EI427_21540: TolC family protein [K12340]
